Organism: Camellia sinensis
Source: TeaCyc enzyme list, placed on PMN pathways by enzyme name (computationally predicted pathway/genome database)

Reactions in order:
1. a 1-phosphatidyl-1D-myo-inositol 4,5-bisphosphate + H2O => a 1-phosphatidyl-1D-myo-inositol 5-phosphate + phosphate (EC 3.1.3.78)
   no enzyme is linked to this step in the database
   follows step 3
2. 1-phosphatidyl-1D-myo-inositol 3,5-bisphosphate + H2O => a 1-phosphatidyl-1D-myo-inositol 5-phosphate + phosphate (EC 3.1.3.95)
   enzyme: phosphatidylinositol-3,5-bisphosphate 3-phosphatase, encoded by CSS0020257, CSS0018543
3. a 1-phosphatidyl-1D-myo-inositol 5-phosphate + ATP => a 1-phosphatidyl-1D-myo-inositol 4,5-bisphosphate + ADP + H+ (EC 2.7.1.149)
   no enzyme is linked to this step in the database
   follows step 1
4. a 1-phosphatidyl-1D-myo-inositol 4,5-bisphosphate + H2O => a 1,2-diacyl-sn-glycerol + D-myo-inositol (1,4,5)-trisphosphate + H+ (EC 3.1.4.11)
   enzyme: 1-phosphatidylinositol-4,5-bisphosphate phosphodiesterase, encoded by CSS0041316, CSS0001325, CSS0001965, CSS0005278, CSS0029266, CSS0029486, CSS0029871, CSS0030524, CSS0031417, CSS0035280, CSS0035732, CSS0016976, CSS0039878

Genes (15): CSS0020257, CSS0018543, CSS0041316, CSS0001325, CSS0001965, CSS0005278, CSS0029266, CSS0029486, CSS0029871, CSS0030524, CSS0031417, CSS0035280, CSS0035732, CSS0016976, CSS0039878

This is the pathway D-myo-inositol-5-phosphate metabolism

Identifier: PWY-6367
Pathway class: Cyclitol Biosynthesis; Phospholipid Biosynthesis
Linked pathways: 1-phosphatidyl-1D-myo-inositol 3,5-bisphosphate -> 3-phosphoinositide biosynthesis; D-myo-inositol (1,4,5)-trisphosphate -> D-myo-inositol (1,4,5)-trisphosphate degradation -> D-myo-inositol (1,3,4)-trisphosphate biosynthesis
Evidence in the reference record: experimental
References: PMID 18774718

Summary (from the reference record of this pathway):
General Background myo-Inositol-containing phospholipids play an important role in the control of cellular functions within eukaryotic cells, being part of the intracellular signal transductions pathways from various regulators, including hormones, neurotransmitters, growth factors, and serum [PMID 164246]. When these regulators interact with their receptors in cell membranes, they induce the hydrolysis of certain phosphoinositides to produce second messenger molecules. phosphatidylinositol 5-phosphate was discovered in 1997 in mammalian fibroblasts as a source for phosphatidylinositol 4,5-bisphosphate [PMID 9367159], and is still considered the least-characterized member of the phosphoinositol family. It is believed to play a role as a regulator of membrane trafficking [PMID 18774718]. The best established pathway for the synthesis of phosphatidylinositol 5-phosphate is the dephosphorylation of 1-phosphatidyl-1D-myo-inositol 3,5-bisphosphate, catalyzed by a number of myotubularin-related phosphatases, such as MTMR3 [PMID 11676921] and MTMR14 [PMID 17008356]. Another source for the compound is the removal of the 4-phosphate group from a 1-phosphatidyl-1D-myo-inositol 4,5-bisphosphate by either of two dedicated phsphatases, encoded by TMEM55A and TMEM55B [PMID 16365287]. It has been shown that phosphatidylinositol 5-phosphate is phosphorylated to a 1-phosphatidyl-1D-myo-inositol 4,5-bisphosphate by phosphatidylinositol-5-phosphate 4-kinase, encoded by PIP4K2A [PMID 9367159]. However, the concentration of phosphatidylinositol 5-phosphate in the cell is very low (about 2% of phosphatidylinositol 4-phosphate), and thus it is unlikely that its main role is as a source of a 1-phosphatidyl-1D-myo-inositol 4,5-bisphosphate biosynthesis. However, the exact role of this compound in the cell is still unknown.
